Glycine, serine and threonine metabolism in Sphingobium sp. SYK-6
Subsystem of KBase model GCF_000283515.1, a genome-scale metabolic model of Sphingobium sp. SYK-6. It holds 20 reactions and 32 genes.
The model file names no subsystems; reactions are grouped by the subsystem or pathway that their identifiers have in BiGG, VMH, KEGG or MetaCyc, so a group may be only a fragment of its pathway.

- ATP + L-Aspartate ⇌ ADP + 4-Phospho-L-aspartate in the cytosol. ATP:L-aspartate 4-phosphotransferase (EC 2.7.2.4), encoded by SLG_RS07180.
- NADPH + H+ + 4-Phospho-L-aspartate → NADP + Phosphate + L-Aspartate4-semialdehyde in the cytosol. L-Aspartate-4-semialdehyde:NADP+ oxidoreductase (phosphorylating) (EC 1.2.1.11), encoded by SLG_RS02530 and SLG_RS11760.
- NAD + L-Homoserine ⇌ NADH + H+ + L-Aspartate4-semialdehyde in the cytosol. L-Homoserine:NAD+ oxidoreductase (EC 1.1.1.3), encoded by SLG_RS07695 and SLG_RS07100.
- NADP + L-Homoserine ⇌ NADPH + H+ + L-Aspartate4-semialdehyde in the cytosol. L-Homoserine:NADP+ oxidoreductase (EC 1.1.1.3), encoded by SLG_RS07695 and SLG_RS07100.
- ATP + Glycerate ⇌ ADP + H+ + 3-Phosphoglycerate in the cytosol. ATP:(R)-glycerate 3-phosphotransferase (EC 2.7.1.31), encoded by SLG_RS01790.
- NAD + 3-Phosphoglycerate ⇌ NADH + H+ + 3-Phosphonooxypyruvate in the cytosol. 3-Phospho-D-glycerate:NAD+ 2-oxidoreductase (EC 1.1.1.95), encoded by SLG_RS07015 and SLG_RS01785 and SLG_RS00595 and SLG_RS17485 and SLG_RS00675.
- 2-Oxoglutarate + phosphoserine ⇌ L-Glutamate + 3-Phosphonooxypyruvate in the cytosol. 3-Phosphoserine:2-oxoglutarate aminotransferase (EC 2.6.1.52), encoded by SLG_RS00590.
- NADP + Glycerate ⇌ NADPH + H+ + Hydroxypyruvate in the cytosol. D-Glycerate:NADP+ 2-oxidoreductase (EC 1.1.1.79, 1.1.1.81), encoded by SLG_RS15925.
- NAD + Glycerate ⇌ NADH + H+ + Hydroxypyruvate in the cytosol. D-Glycerate:NAD+ 2-oxidoreductase (EC 1.1.1.26, 1.1.1.29, 1.1.1.81), encoded by SLG_RS15925.
- ATP + L-Homoserine ⇌ ADP + H+ + O-Phospho-L-homoserine in the cytosol. ATP:L-homoserine O-phosphotransferase (EC 2.7.1.39), encoded by SLG_RS02780.
- H2O + O-Phospho-L-homoserine → Phosphate + L-Threonine in the cytosol. O-phospho-L-homoserine phosphate-lyase (adding water;L-threonine-forming) (EC 4.2.3.1, 4.2.99.2), encoded by SLG_RS04155 and SLG_RS16675.
- L-Threonine → NH3 + 2-Oxobutyrate in the cytosol. L-threonine ammonia-lyase (2-oxobutanoate-forming) (EC 4.3.1.19), encoded by SLG_RS05780 and SLG_RS16135.
- L-Threonine ⇌ Glycine + Acetaldehyde in the cytosol. L-threonine acetaldehyde-lyase (glycine-forming) (EC 4.1.2.5), encoded by SLG_RS19315.
- H2O + Glycine + 5-10-Methylenetetrahydrofolate ⇌ L-Serine + Tetrahydrofolate in the cytosol. 5,10-Methylenetetrahydrofolate:glycine hydroxymethyltransferase (EC 2.1.2.1), encoded by SLG_RS14725.
- L-Serine + Indoleglycerol phosphate → H2O + L-Tryptophan + Glyceraldehyde3-phosphate in the cytosol. L-serine hydro-lyase [adding 1-C-(indol-3-yl)glycerol 3-phosphate; L-tryptophan and glyceraldehyde-3-phosphate-forming] (EC 4.2.1.20), encoded by SLG_RS06740 and SLG_RS06730.
- Glycine + H+ + Succinyl-CoA → CoA + CO2 + 5-Aminolevulinate in the cytosol. Succinyl-CoA:glycine C-succinyl-transferase(decarboxylating) (EC 2.3.1.37), encoded by SLG_RS10055.
- H2O + phosphoserine → Phosphate + L-Serine in the cytosol. O-phospho-L-serine phosphohydrolase (EC 3.1.3.3), encoded by SLG_RS19275 and SLG_RS10230.
- NAD + Choline ⇌ NADH + H+ + Betaine aldehyde in the cytosol. choline dehydrogenase (EC 1.1.1.1), encoded by SLG_RS05590 and SLG_RS04670 and SLG_RS13845 and SLG_RS06290 and SLG_RS04660 and SLG_RS09965.
- H2O + NAD + Betaine aldehyde → NADH + 2 H+ + BET in the cytosol. p-cumic alcohol:NAD+ oxidoreductase (EC 1.2.1.8), encoded by SLG_RS04620.
- H2O + NADP + Betaine aldehyde → NADPH + 2 H+ + BET in the cytosol. p-Cumic alcohol:NADP+ oxidoreductase (EC 1.2.1.8), encoded by SLG_RS04620.

Genes: SLG_RS04620, SLG_RS07180, SLG_RS01790, SLG_RS14725, SLG_RS07695, SLG_RS07100, SLG_RS02530, SLG_RS11760, SLG_RS05780, SLG_RS16135, SLG_RS15925, SLG_RS02780, SLG_RS19275, SLG_RS10230, SLG_RS04155, SLG_RS16675, SLG_RS10055, SLG_RS07015, SLG_RS01785, SLG_RS00595, SLG_RS17485, SLG_RS00675, SLG_RS19315, SLG_RS05590, SLG_RS04670, SLG_RS13845, SLG_RS06290, SLG_RS04660, SLG_RS09965, SLG_RS06740, SLG_RS06730, SLG_RS00590